DUMP biosynthesis in Paenirhodobacter huangdaonensis

Class: Pyrimidine metabolism. Proteins placed by automatic annotation (unreviewed entries).

Sub-pathway: dUMP from dCTP (dUTP route)
Step 2 of 2: dUTP diphosphatase (EC 3.6.1.23). Genes: dut (EOW66_11605, A0A443LR22)
  dUTP + H2O = dUMP + diphosphate + H(+) [RHEA:10248]
